Guanine degradation in Psychrobacter piscatorii

Class: Purine metabolism. Proteins placed by automatic annotation (unreviewed entries).

Sub-pathway: xanthine from guanine
Step 1 of 1: guanine deaminase (EC 3.5.4.3). Genes: AS194_08755 (A0A0T6DRX6)
  guanine + H2O + H(+) = xanthine + NH4(+) [RHEA:14665]
